A KEGG organism pathway
Organism: Mycolicibacterium pallens (Prokaryotes > Bacteria > Actinomycetota > Mycolicibacterium)
Genes are placed on KEGG's reference pathway by orthology. The organism may not use every step.

Reactions:
UDP-glucose <=> UDP-glucuronate. UDP-glucose + H2O + 2 NAD+ <=> UDP-glucuronate + 2 NADH + 2 H+ (R00286, EC 1.1.1.22). Catalysed by UDPglucose 6-dehydrogenase: K0O64_02255.
Xylitol <=> D-Xylulose. Xylitol + NAD+ <=> D-Xylulose + NADH + H+ (R01896, EC 1.1.1.14). Catalysed by L-iditol 2-dehydrogenase: K0O64_01860.
D-Glucose 1-phosphate => UDP-glucose. UTP + D-Glucose 1-phosphate <=> Diphosphate + UDP-glucose (R00289, EC 2.7.7.9). Catalysed by UTP--glucose-1-phosphate uridylyltransferase: K0O64_23555.
2,5-Dioxopentanoate => 2-Oxoglutarate. 2,5-Dioxopentanoate + NAD+ + H2O <=> 2-Oxoglutarate + NADH + H+ (R11768, EC 1.2.1.-). Catalysed by alpha-ketoglutaric semialdehyde dehydrogenase: K0O64_01875.
D-Ribulose 5-phosphate <=> D-Xylulose 5-phosphate (R01529, EC 5.1.3.1). Catalysed by ribulose-phosphate 3-epimerase: rpe (K0O64_09680), rpe (K0O64_13090).

Name of this pathway: Pentose and glucuronate interconversions - Mycolicibacterium pallens
KEGG pathway mpae00040
Class: Metabolism > Carbohydrate metabolism
